# Amino acid metabolism > biosynthesis > glutamate family > glutamate-derived amino acids > arginine > carbamoyl phosphate synthetase heterodimer

Organism: Carpinus fangiana
Source: MapMan bin assignment (PLAZA 5.0)

Amino acid metabolism > biosynthesis > glutamate family > glutamate-derived amino acids > arginine > carbamoyl phosphate synthetase heterodimer > large subunit (2):
Cfa011371, Cfa022738

Amino acid metabolism > biosynthesis > glutamate family > glutamate-derived amino acids > arginine > carbamoyl phosphate synthetase heterodimer > small subunit (2):
- Cfa002865
- Cfa021606

Identifier: 4.1.1.1.2.1
Parent bin: Amino acid metabolism > biosynthesis > glutamate family > glutamate-derived amino acids > arginine
Child terms with annotated genes: Amino acid metabolism > biosynthesis > glutamate family > glutamate-derived amino acids > arginine > carbamoyl phosphate synthetase heterodimer > large subunit (2); Amino acid metabolism > biosynthesis > glutamate family > glutamate-derived amino acids > arginine > carbamoyl phosphate synthetase heterodimer > small subunit (2)
